Purine and Pyrimidine Biosynthesis in Kytococcus aerolatus DSM 22179
Subsystem of EMBL GEMs Kytococcus aerolatus DSM 22179, a genome-scale metabolic model of Kytococcus aerolatus DSM 22179. It holds 22 reactions and 20 genes.
The model file names no subsystems; reactions are grouped by the subsystem or pathway that their identifiers have in BiGG, VMH, KEGG or MetaCyc, so a group may be only a fragment of its pathway.

1. Adenylosuccinate synthase (ADSS), EC 6.3.4.4
   L-Aspartate + GTP + IMP -> N6-(1,2-Dicarboxyethyl)-AMP + GDP + 2 H+ + Phosphate  (cytosol)
   Genes: WP_088818883.1

2. Adenylsuccinate lyase (ADSL1r), EC 4.3.2.2
   N6-(1,2-Dicarboxyethyl)-AMP <-> AMP + Fumarate  (cytosol)
   Genes: WP_088818028.1

3. Adenylosuccinate lyase (ADSL2r), EC 4.3.2.2
   (S)-2-[5-Amino-1-(5-phospho-D-ribosyl)imidazole-4-carboxamido]succinate <-> 5-Amino-1-(5-Phospho-D-ribosyl)imidazole-4-carboxamide + Fumarate  (cytosol)
   Genes: WP_088818028.1

4. Phosphoribosylaminoimidazolecarboxamide formyltransferase (AICART), EC 2.1.2.3
   10-Formyltetrahydrofolate + 5-Amino-1-(5-Phospho-D-ribosyl)imidazole-4-carboxamide <-> 5-Formamido-1-(5-phospho-D-ribosyl)imidazole-4-carboxamide + 5,6,7,8-Tetrahydrofolate  (cytosol)
   Genes: WP_088818412.1

5. IMP cyclohydrolase (IMPC), EC 3.5.4.10
   H2O + IMP <-> 5-Formamido-1-(5-phospho-D-ribosyl)imidazole-4-carboxamide  (cytosol)
   Genes: WP_088818412.1

6. Phosphoribosylglycinamide formyltransferase (GARFT), EC 2.1.2.2
   10-Formyltetrahydrofolate + N1-(5-Phospho-D-ribosyl)glycinamide <-> N2-Formyl-N1-(5-phospho-D-ribosyl)glycinamide + H+ + 5,6,7,8-Tetrahydrofolate  (cytosol)
   Genes: WP_088818411.1

7. Phosphoribosylformylglycinamidine synthase (PRFGS), EC 6.3.5.3
   ATP + N2-Formyl-N1-(5-phospho-D-ribosyl)glycinamide + L-Glutamine + H2O -> ADP + 2-(Formamido)-N1-(5-phospho-D-ribosyl)acetamidine + L-Glutamate + H+ + Phosphate  (cytosol)
   Genes: WP_088819228.1 and WP_088819229.1

8. Phosphoribosylaminoimidazole synthase (PRAIS), EC 6.3.3.1
   ATP + 2-(Formamido)-N1-(5-phospho-D-ribosyl)acetamidine -> ADP + 5-amino-1-(5-phospho-D-ribosyl)imidazole + 2 H+ + Phosphate  (cytosol)
   Genes: WP_088819239.1

9. Aspartate carbamoyltransferase (ASPCT), EC 2.1.3.2
   L-Aspartate + Carbamoyl phosphate -> N-Carbamoyl-L-aspartate + H+ + Phosphate  (cytosol)
   Genes: WP_088817097.1

10. Dihydroorotase (DHORTS), EC 3.5.2.3
   (S)-Dihydroorotate + H2O <-> N-Carbamoyl-L-aspartate + H+  (cytosol)
   Genes: WP_088817098.1 or WP_088818551.1

11. CTP synthase (glutamine) (CTPS2), EC 6.3.4.2
   ATP + L-Glutamine + H2O + UTP -> ADP + CTP + L-Glutamate + 2 H+ + Phosphate  (cytosol)
   Genes: WP_088817077.1

12. Dihydoorotic acid dehydrogenase (quinone8) (DHORD2)
   (S)-Dihydroorotate + Ubiquinone-8 -> Orotate + Ubiquinol-8  (cytosol)
   Genes: WP_088818419.1

13. Orotate phosphoribosyltransferase (ORPT), EC 2.4.2.10
   Orotidine 5'-phosphate + Diphosphate <-> Orotate + 5-Phospho-alpha-D-ribose 1-diphosphate  (cytosol)
   Genes: WP_088818893.1

14. Glutamine phosphoribosyldiphosphate amidotransferase (GLUPRT), EC 2.4.2.14
   L-Glutamine + H2O + 5-Phospho-alpha-D-ribose 1-diphosphate -> L-Glutamate + Diphosphate + 5-Phospho-beta-D-ribosylamine  (cytosol)
   Genes: WP_088819238.1

15. Phosphoribosylglycinamide synthase (PRAGSr), EC 6.3.4.13
   ATP + Glycine + 5-Phospho-beta-D-ribosylamine <-> ADP + N1-(5-Phospho-D-ribosyl)glycinamide + H+ + Phosphate  (cytosol)
   Genes: WP_088819218.1

16. Dihydroorotic acid (menaquinone-8) (DHORD5)
   (S)-Dihydroorotate + Menaquinone 8 -> Menaquinol 8 + Orotate  (cytosol)
   Genes: WP_088818419.1

17. Dihydoorotic acid dehydrogenase  irreversible (DHORDi), EC 1.3.99.11
   (S)-Dihydroorotate + O2 -> Hydrogen peroxide + Orotate  (cytosol)
   Genes: WP_088818419.1

18. IMP dehydrogenase (IMPD), EC 1.1.1.205
   H2O + IMP + NAD+ -> H+ + NADH + Xanthosine 5'-phosphate  (cytosol)
   Genes: WP_088818396.1

19. GMP synthase (GMPS), EC 6.3.5.2
   ATP + Ammonium + Xanthosine 5'-phosphate -> AMP + GMP + 2 H+ + Diphosphate  (cytosol)
   Genes: WP_088817606.1

20. GMP synthase (GMPS2), EC 6.3.5.2
   ATP + L-Glutamine + H2O + Xanthosine 5'-phosphate -> AMP + L-Glutamate + GMP + 2 H+ + Diphosphate  (cytosol)
   Genes: WP_088817606.1 or WP_088818398.1

21. Orotidine-5'-phosphate decarboxylase (OMPDC), EC 4.1.1.23
   H+ + Orotidine 5'-phosphate -> CO2 + UMP  (cytosol)
   Genes: WP_088817101.1

22. Phosphoribosylaminoimidazolesuccinocarboxamide synthase (PRASCSi), EC 6.3.2.6
   5-amino-1-(5-phospho-D-ribosyl)imidazole-4-carboxylate + L-Aspartate + ATP -> (S)-2-[5-Amino-1-(5-phospho-D-ribosyl)imidazole-4-carboxamido]succinate + ADP + H+ + Phosphate  (cytosol)
   Genes: WP_088819219.1